Organism: Mesobacillus campisalis. Proteins placed by automatic annotation (unreviewed entries).

Member: preQ1 synthase (EC 1.7.1.13). Genes: queF (WQ57_07100, A0A0M2T0I0)
  7-aminomethyl-7-carbaguanine + 2 NADP(+) = 7-cyano-7-carbaguanine + 2 NADPH + 3 H(+) [RHEA:13409]
Member: tRNA-guanosine(34) preQ1 transglycosylase (EC 2.4.2.29). Genes: tgt (WQ57_24390, A0A0M2SHI4)
  7-aminomethyl-7-carbaguanine + guanosine(34) in tRNA = 7-aminomethyl-7-carbaguanosine(34) in tRNA + guanine [RHEA:24104]
Member: S-adenosylmethionine:tRNA ribosyltransferase-isomerase (EC 2.4.99.17). Genes: queA (WQ57_24385, A0A0M2SKH2)
  7-aminomethyl-7-carbaguanosine(34) in tRNA + S-adenosyl-L-methionine = epoxyqueuosine(34) in tRNA + adenine + L-methionine + 2 H(+) [RHEA:32155]

Pathway: tRNA-queuosine biosynthesis (trna modification) in Mesobacillus campisalis.
